Styrene degradation in Klebsiella quasivariicola
Subsystem of 2026240.29 (emmamglass/ProbioticsAndWomensHealth), a genome-scale metabolic model of Klebsiella quasivariicola. It holds 3 reactions and 5 genes.
The model file names no subsystems; reactions are grouped by the subsystem or pathway that their identifiers have in BiGG, VMH, KEGG or MetaCyc, so a group may be only a fragment of its pathway.
Identifiers like lagg:B0E33_10030 are KEGG genes, often of other species, which seem to stand in for this genome's matching genes.

1. Acrylamidase, EC 3.5.1.4
   Acrylamide + H2O -> Acrylate + NH3  (cytosol)
   Genes: lagg:B0E33_10030 or kra:Krad_2081 or mvq:MYVA_1393

2. rxn03798, EC 2.8.3.1
   Acetate + Lactoyl-CoA <-> Acetyl-CoA + L-Lactate  (cytosol)
   Genes: kpu:KP1_2747

3. rxn03704, EC 1.13.11.2
   3-Vinylcatechol + O2 -> 2-Hydroxy-6-oxoocta-2,4,7-trienoate + H+  (cytosol)
   Genes: ddr:Deide_17370